EMBL GEMs Thermocrispum municipale DSM 44069: Glutamate metabolism
Organism: Thermocrispum municipale DSM 44069
3 reactions and 5 genes.
The model file names no subsystems; reactions are grouped by the subsystem or pathway that their identifiers have in BiGG, VMH, KEGG or MetaCyc, so a group may be only a fragment of its pathway.

- L-Glutamate + H2O + NAD+ → 2-Oxoglutarate + H+ + NADH + Ammonium in the cytosol. Glutamate dehydrogenase  NAD (EC 1.4.1.4), encoded by WP_028850686.1 or WP_028851127.1.
- L-Glutamate + H2O + NADP+ ⇌ 2-Oxoglutarate + H+ + NADPH + Ammonium in the cytosol. Glutamate dehydrogenase (NADP) (EC 1.4.1.4), encoded by WP_084612144.1.
- 2-Oxoglutarate + L-Glutamine + H+ + NADPH → 2 L-Glutamate + NADP+ in the cytosol. Glutamate synthase (NADPH) (EC 1.4.1.13), encoded by WP_028850660.1 and WP_028850661.1.

Genes: WP_028850686.1, WP_028851127.1, WP_084612144.1, WP_028850660.1, WP_028850661.1